A KEGG organism pathway
Organism: Bubalus kerabau (carabao) (Eukaryotes > Animals > Mammals > Artiodactyla)
Projected from a reference pathway through KEGG orthologs, so not all of it need apply to this organism.
Only part of this genome's gene assignments is listed here.

Interactions and regulation (reference wiring, genes placed by orthology)
Key: -> activation, -| inhibition, => induced expression, =| repressed expression, --- binding, -+- dissociation, ..> indirect effect, -/- lost interaction, ... state change.
MYC => CCND2
ITGAL/ITGB2 --- 129625677 [ICAM1]
129625677 [ICAM1] -> HRAS/KRAS/NRAS
HRAS/KRAS/NRAS -> MAP2K1/MAP2K2
MAP2K1/MAP2K2 -> MAPK1/MAPK3
129625677 [ICAM1] --- ITGAL/ITGB2
CALR/129654091 [CALR] -> Calcium cation (indirect effect)
Calcium cation -> PPP3CB group (PPP3CB, PPP3CC, PPP3CA, PPP3R1, PPP3R2)
PPP3CB group -> NFATC1 group (NFATC1, NFATC2, NFATC3, NFATC4) (dephosphorylation)
NFATC1 group => IL2
IL2RB -> JAK1/JAK3
JAK1/JAK3 -> 129648975 [STAT5A]/129648976 [STAT5B] (phosphorylation)
129648975 [STAT5A]/129648976 [STAT5B] => IL2
FDPS -> HRAS/KRAS/NRAS (indirect effect)
CDKN2B -| the complex of CDK4 + CCND2
the complex of CDK4 + CCND2 phosphorylates RB1
RB1 -+- E2F1/E2F2/E2F3
MAD1L1 -> the complex of BUB1B + BUB3
BUB1B -| JUN
JUN => MMP7
ANAPC1 group (ANAPC1, ANAPC2, CDC27, ANAPC5, CDC16, ANAPC7, CDC23, ANAPC11, CDC26, ANAPC13, ANAPC15, ANAPC16, 129623796 [APC13]) -| PTTG1; CCNB2 (ubiquitination)
PTTG1 -| ESPL1
ATM/ATR -> CHEK1 (phosphorylation)
CDKN1A -| the complex of CCNA1 group (CCNA1, CCNA2, CCNE2, CCNE1) + CDK2
the complex of CCNA1 group + CDK2 phosphorylates RB1
TNF -> TNFRSF1A
TNFRSF1A -> MAP3K3 (indirect effect)
MAP3K3 -> the complex of IKBKB + IKBKG + CHUK (phosphorylation)
the complex of IKBKB + IKBKG + CHUK phosphorylates NFKBIA
NFKBIA -+- NFKB1/RELA
NFKB1/RELA => IL2; IL2RA; IL15; IL15RA; IL6; CSF2; BCL2L1; XIAP
IL1R1/IL1R2 -> MAP3K3 (indirect effect)
PIK3R2 group (PIK3R2, PIK3R1, PIK3R3, PIK3CA, PIK3CB, PIK3CD) -> Phosphatidylinositol-3,4,5-trisphosphate
Phosphatidylinositol-3,4,5-trisphosphate -> AKT2/AKT1/AKT3
AKT2/AKT1/AKT3 -> JUN; the complex of IKBKB + IKBKG + CHUK (indirect effect)
DLG1 -> PTEN
PTEN -| Phosphatidylinositol-3,4,5-trisphosphate
MAP2K4 -> MAPK8/MAPK9/MAPK10 (phosphorylation)
MAPK8/MAPK9/MAPK10 -> JUN (phosphorylation)
129628769 [CD3D]/129628770 [CD3G] -> MAP3K3 (indirect effect)
LTBR -> MAP3K14 (indirect effect)
MAP3K14 -> CHUK (phosphorylation)
CHUK -> NFKB2
NFKB2 => IL2; IL2RA; IL15; IL15RA; IL6; CSF2; BCL2L1; XIAP
CD40 -> MAP3K14 (indirect effect)
TNFRSF13C -> MAP3K14 (indirect effect)
IKBKG -> CHUK
TGFB1/TGFB2/TGFB3 -> TGFBR1/TGFBR2
TGFBR1/TGFBR2 -> SMAD2/SMAD3 (phosphorylation)
ADCY1 group (ADCY1, ADCY2, ADCY3, ADCY4, ADCY5, ADCY6, ADCY7, ADCY8, ADCY9) -> 3',5'-Cyclic AMP
3',5'-Cyclic AMP -> PRKACA/PRKACB
PRKACA/PRKACB -> CREB1 group (CREB1, CREB3L1, CREB3L3, CREB3, CREB3L4, CREB3L2, ATF2, ATF4, CREB5, ATF6B, 129630924 [ATF4]) (phosphorylation)
ELK4 group (ELK4, ELK1, SPI1, ETS1, ETS2) => FOS; FOSL1; EGR2
TCF3 => POLB; LCK; BAX; CDKN2C
MYC => TERT

Genes
FDPS (129654647): farnesyl diphosphate synthase [K00787; EC 2.5.1.1, 2.5.1.10]
PIK3CA (129643848): phosphatidylinositol-4,5-bisphosphate 3-kinase catalytic subunit alpha/beta/delta [K00922; EC 2.7.1.153]
PIK3CB (129644127): phosphatidylinositol-4,5-bisphosphate 3-kinase catalytic subunit alpha/beta/delta [K00922; EC 2.7.1.153]
PIK3CD (129653077): phosphatidylinositol-4,5-bisphosphate 3-kinase catalytic subunit alpha/beta/delta [K00922; EC 2.7.1.153]
PTEN (129636851): phosphatidylinositol-3,4,5-trisphosphate 3-phosphatase and dual-specificity protein phosphatase PTEN [K01110; EC 3.1.3.16, 3.1.3.48, 3.1.3.67]
MMP7 (129628269): matrix metalloproteinase-7 (matrilysin, uterine) [K01397; EC 3.4.24.23]
CDK4 (129650362): cyclin-dependent kinase 4 [K02089; EC 2.7.11.22]
BAX (129632171): apoptosis regulator BAX [K02159]
BUB3 (129636481): cell cycle arrest protein BUB3 [K02180]
CDK2 (129649708): cyclin-dependent kinase 2 [K02206; EC 2.7.11.22]
CHEK1 (129652533): serine/threonine-protein kinase CHEK1 [K02216; EC 2.7.11.1]
POLB (129642973): DNA polymerase beta [K02330; EC 2.7.7.7, 4.2.99.-]
ESPL1 (129654665): separase [K02365; EC 3.4.22.49]
NFKB1 (129657537): nuclear factor NF-kappa-B p105 subunit [K02580]
PIK3R2 (129623668): phosphoinositide-3-kinase regulatory subunit alpha/beta/delta [K02649]
PIK3R1 (129633234): phosphoinositide-3-kinase regulatory subunit alpha/beta/delta [K02649]
PIK3R3 (129655509): phosphoinositide-3-kinase regulatory subunit alpha/beta/delta [K02649]
ETS1 (129652513): C-ets-1 [K02678]
HRAS (129652171): GTPase HRas [K02833]
TBPL1 (129620036): transcription initiation factor TFIID TATA-box-binding protein [K03120]
TBP (129620266): transcription initiation factor TFIID TATA-box-binding protein [K03120]
TBPL2 (129621562): transcription initiation factor TFIID TATA-box-binding protein [K03120]
129623164: transcription initiation factor TFIID TATA-box-binding protein [K03120]
TNF (129647542): tumor necrosis factor superfamily, member 2 [K03156]
TNFRSF1A (129643811): tumor necrosis factor receptor superfamily member 1A [K03158]
LTBR (129643818): lymphotoxin beta receptor TNFR superfamily member 3 [K03159]
CD40 (129626029): tumor necrosis factor receptor superfamily member 5 [K03160]
ANAPC1 (129622721): anaphase-promoting complex subunit 1 [K03348]
ANAPC2 (129623769): anaphase-promoting complex subunit 2 [K03349]
CDC27 (129648867): anaphase-promoting complex subunit 3 [K03350]
ANAPC5 (129629876): anaphase-promoting complex subunit 5 [K03352]
CDC16 (129624798): anaphase-promoting complex subunit 6 [K03353]
ANAPC7 (129630339): anaphase-promoting complex subunit 7 [K03354]
CDC23 (129633013): anaphase-promoting complex subunit 8 [K03355]
ANAPC11 (129648770): anaphase-promoting complex subunit 11 [K03358]
CDC26 (129650673): anaphase-promoting complex subunit 12 [K03359]
CDC20 (129655573): cell division cycle 20, cofactor of APC complex [K03363]
PRKACA (129624783): protein kinase A [K04345; EC 2.7.11.11]
PRKACB (129655220): protein kinase A [K04345; EC 2.7.11.11]
PPP3CB (129620024): serine/threonine-protein phosphatase 2B catalytic subunit [K04348; EC 3.1.3.16]
PPP3CC (129650338): serine/threonine-protein phosphatase 2B catalytic subunit [K04348; EC 3.1.3.16]
PPP3CA (129657531): serine/threonine-protein phosphatase 2B catalytic subunit [K04348; EC 3.1.3.16]
MAP2K1 (129620923): mitogen-activated protein kinase kinase 1 [K04368; EC 2.7.12.2]
MAP2K2 (129627606): mitogen-activated protein kinase kinase 2 [K04369; EC 2.7.12.2]
MAPK1 (129629641): mitogen-activated protein kinase 1/3 [K04371; EC 2.7.11.24]
MAPK3 (129637806): mitogen-activated protein kinase 1/3 [K04371; EC 2.7.11.24]
129630924: cyclic AMP-dependent transcription factor ATF-4 [K04374]
ATF4 (129642326): cyclic AMP-dependent transcription factor ATF-4 [K04374]
ELK1 (129640358): ETS domain-containing protein Elk-1 [K04375]
ELK4 (129652781): ETS domain-containing protein Elk-4 [K04376]
MYC (129626603): Myc proto-oncogene protein [K04377]
FOS (129621813): proto-oncogene protein c-fos [K04379]
IL1R1 (129622802): interleukin 1 receptor type I [K04386]
IL1R2 (129622800): interleukin 1 receptor type II [K04387]
TGFBR2 (129635368): TGF-beta receptor type-2 [K04388; EC 2.7.11.30]
MAP3K3 (129648850): mitogen-activated protein kinase kinase kinase 3 [K04421; EC 2.7.11.25]
MAP2K4 (129649259): mitogen-activated protein kinase kinase 4 [K04430; EC 2.7.12.2]
MAPK8 (129621619): mitogen-activated protein kinase 8/9/10 (c-Jun N-terminal kinase) [K04440; EC 2.7.11.24]
MAPK9 (129622338): mitogen-activated protein kinase 8/9/10 (c-Jun N-terminal kinase) [K04440; EC 2.7.11.24]
MAPK10 (129658072): mitogen-activated protein kinase 8/9/10 (c-Jun N-terminal kinase) [K04440; EC 2.7.11.24]
NFATC1 (129636252): nuclear factor of activated T-cells, cytoplasmic 1 [K04446]
JUN (129655379): transcription factor AP-1 [K04448]
ATF2 (129646261): cyclic AMP-dependent transcription factor ATF-2 [K04450]
AKT2 (129630832): RAC serine/threonine-protein kinase [K04456; EC 2.7.11.1]
AKT1 (129633877): RAC serine/threonine-protein kinase [K04456; EC 2.7.11.1]
AKT3 (129652971): RAC serine/threonine-protein kinase [K04456; EC 2.7.11.1]
MAP3K14 (129648882): mitogen-activated protein kinase kinase kinase 14 [K04466; EC 2.7.11.25]
CHUK (129636846): inhibitor of nuclear factor kappa-B kinase subunit alpha [K04467; EC 2.7.11.10]
NFKB2 (129636761): nuclear factor of kappa light polypeptide gene enhancer in B-cells 2 [K04469]
CREBBP (129637428): E1A/CREB-binding protein [K04498; EC 2.3.1.48]
EP300 (129641838): E1A/CREB-binding protein [K04498; EC 2.3.1.48]
SMAD2 (129636127): mothers against decapentaplegic homolog 2 [K04500]
SMAD4 (129636247): mothers against decapentaplegic homolog 4 [K04501]
FOSL1 (129652309): fos-like antigen 1 [K04502]
BCL2L1 (129625823): Bcl-2-like 1 (apoptosis regulator Bcl-X) [K04570]
TGFBR1 (129650307): TGF-beta receptor type-1 [K04674; EC 2.7.11.30]
CDKN2B (129649917): cyclin-dependent kinase inhibitor 2B [K04685]
XIAP (129639895): E3 ubiquitin-protein ligase XIAP [K04725; EC 2.3.2.27]
ATM (129628377): serine-protein kinase ATM [K04728; EC 2.7.11.1]
NFKBIA (129634376): NF-kappa-B inhibitor alpha [K04734]
RELA (129652322): transcription factor p65 [K04735]
IL2RA (129625333): interleukin 2 receptor alpha [K05068]
IL2RB (129641459): interleukin 2 receptor beta [K05069]
IL15RA (129625331): interleukin 15 receptor alpha [K05074]
TNFRSF13C (129641307): tumor necrosis factor receptor superfamily member 13C [K05151]
IL6 (129659014): interleukin 6 [K05405]
CSF2 (129642099): granulocyte-macrophage colony-stimulating factor [K05427]
IL2 (129629707): interleukin 2 [K05429]
IL15 (129630011): interleukin 15 [K05433]
ITGAL (129637387): integrin alpha L [K05718]
LCK (129647895): lymphocyte cell-specific protein tyrosine kinase [K05856; EC 2.7.10.2]
VDAC1 (129632220): voltage-dependent anion channel protein 1 [K05862]
SLC25A31 (129629577): solute carrier family 25 (mitochondrial adenine nucleotide translocator), member 4/5/6/31 [K05863]
SLC25A6 (129638951): solute carrier family 25 (mitochondrial adenine nucleotide translocator), member 4/5/6/31 [K05863]
SLC25A5 (129639935): solute carrier family 25 (mitochondrial adenine nucleotide translocator), member 4/5/6/31 [K05863]
SLC25A4 (129643171): solute carrier family 25 (mitochondrial adenine nucleotide translocator), member 4/5/6/31 [K05863]
129650245: solute carrier family 25 (mitochondrial adenine nucleotide translocator), member 4/5/6/31 [K05863]
CREB1 (129646699): cyclic AMP-responsive element-binding protein 1 [K05870]
KAT2B (129644370): histone acetyltransferase [K06062; EC 2.3.1.48]
KAT2A (129648978): histone acetyltransferase [K06062; EC 2.3.1.48]
PPP3R1 (129623273): serine/threonine-protein phosphatase 2B regulatory subunit [K06268]
PPP3R2 (129650561): serine/threonine-protein phosphatase 2B regulatory subunit [K06268]
TLN2 (129621364): talin [K06271]
TLN1 (129650218): talin [K06271]
129628769: T-cell surface glycoprotein CD3 delta chain [K06450]
129628770: T-cell surface glycoprotein CD3 gamma chain [K06452]
CD4 (129641353): T-cell surface glycoprotein CD4 [K06454]
ITGB2 (129644276): integrin beta 2 [K06464]
129625677: intercellular adhesion molecule 1 [K06490]
RB1 (129624350): retinoblastoma-associated protein [K06618]
E2F3 (129645501): transcription factor E2F3 [K06620]
CDKN2C (129655470): cyclin-dependent kinase inhibitor 2C [K06622]
CDKN1A (129645971): cyclin-dependent kinase inhibitor 1A [K06625]
CCNE2 (129627053): G1/S-specific cyclin-E1 [K06626]
CCNE1 (129631541): G1/S-specific cyclin-E1 [K06626]
CCNA1 (129624430): cyclin-A [K06627]
CCNA2 (129657416): cyclin-A [K06627]
PTTG1 (129637407): securin [K06635]
BUB1B (129621209): mitotic checkpoint serine/threonine-protein kinase BUB1 beta [K06637; EC 2.7.11.1]
ATR (129644091): serine/threonine-protein kinase ATR [K06640; EC 2.7.11.1]
MAD1L1 (129637926): mitotic spindle assembly checkpoint protein MAD1 [K06679]
NRP1 (129625393): neuropilin 1 [K06724]
IKBKB (129642972): inhibitor of nuclear factor kappa-B kinase subunit beta [K07209; EC 2.7.11.10]
IKBKG (129639558): inhibitor of nuclear factor kappa-B kinase subunit gamma [K07210]
SLC2A1 (129655580): MFS transporter, SP family, solute carrier family 2 (facilitated glucose transporter), member 1 [K07299]
KRAS (129646279): GTPase KRas [K07827]
NRAS (129654901): GTPase NRas [K07828]
ADCY1 (129659379): adenylate cyclase 1 [K08041; EC 4.6.1.1]
ADCY2 (129633165): adenylate cyclase 2 [K08042; EC 4.6.1.1]
ADCY3 (129623391): adenylate cyclase 3 [K08043; EC 4.6.1.1]
ADCY4 (129621022): adenylate cyclase 4 [K08044; EC 4.6.1.1]
ADCY5 (129643624): adenylate cyclase 5 [K08045; EC 4.6.1.1]
ADCY6 (129653060): adenylate cyclase 6 [K08046; EC 4.6.1.1]
ADCY7 (129632329): adenylate cyclase 7 [K08047; EC 4.6.1.1]
ADCY8 (129626579): adenylate cyclase 8 [K08048; EC 4.6.1.1]
ADCY9 (129638001): adenylate cyclase 9 [K08049; EC 4.6.1.1]
CALR (129625144): calreticulin [K08057]
129654091: calreticulin [K08057]
NFYB (129648619): nuclear transcription Y subunit beta [K08065]
TRRAP (129638045): transformation/transcription domain-associated protein [K08874]
CREB5 (129659281): cyclic AMP-responsive element-binding protein 5 [K09047]
CREB3L1 (129627625): cyclic AMP-responsive element-binding protein 3 [K09048]
CREB3L3 (129642077): cyclic AMP-responsive element-binding protein 3 [K09048]
CREB3 (129650223): cyclic AMP-responsive element-binding protein 3 [K09048]
CREB3L4 (129654705): cyclic AMP-responsive element-binding protein 3 [K09048]
CREB3L2 (129659554): cyclic AMP-responsive element-binding protein 3 [K09048]
ATF6B (129645770): cyclic AMP-dependent transcription factor ATF-6 beta [K09049]
TCF3 (129632029): transcription factor E2-alpha [K09063]
MSX2 (129632799): homeobox protein MSX [K09341]
MSX1 (129658102): homeobox protein MSX [K09341]
E2F2 (129647066): transcription factor E2F2 [K09389]
SPI1 (129628409): transcription factor PU.1 [K09438]
CCND2 (129643727): G1/S-specific cyclin-D2 [K10151]
TERT (129632925): telomerase reverse transcriptase [K11126; EC 2.7.7.49]
JAK1 (129655319): Janus kinase 1 [K11217; EC 2.7.10.2]
JAK3 (129659529): Janus kinase 3 [K11218; EC 2.7.10.2]
129648975: signal transducer and activator of transcription 5A [K11223]
129648976: signal transducer and activator of transcription 5B [K11224]
KAT5 (129652318): histone acetyltransferase HTATIP [K11304; EC 2.3.1.48]
DLG1 (129643684): disks large protein 1 [K12076]
129623796: anaphase-promoting complex subunit 13 [K12456]
ANAPC13 (129644165): anaphase-promoting complex subunit 13 [K12456]
EGR2 (129641817): early growth response protein 2 [K12496]
TGFB1 (129631697): transforming growth factor beta-1 [K13375]
TGFB2 (129652852): transforming growth factor beta-2 [K13376]
TGFB3 (129621827): transforming growth factor beta-3 [K13377]
XPO1 (129623210): exportin-1 [K14290]
VDAC2 (129620866): voltage-dependent anion channel protein 2 [K15040]
VDAC3 (129642969): voltage-dependent anion channel protein 3 [K15041]
VAC14 (129632590): vacuole morphology and inheritance protein 14 [K15305]
ZFP36 (129632178): tristetraprolin [K15308]
CRTC2 (129654702): CREB-regulated transcription coactivator 2 [K16333]
CRTC3 (129634465): CREB-regulated transcription coactivator 3 [K16334]
NFATC2 (129626107): nuclear factor of activated T-cells, cytoplasmic 2 [K17332]
NFATC3 (129631987): nuclear factor of activated T-cells, cytoplasmic 3 [K17333]
NFATC4 (129621020): nuclear factor of activated T-cells, cytoplasmic 4 [K17334]
E2F1 (129625855): transcription factor E2F1 [K17454]
CCNB2 (129621396): G2/mitotic-specific cyclin-B2 [K21770]
ETS2 (129644330): C-ets-2 [K21932]
SMAD3 (129620931): mothers against decapentaplegic homolog 3 [K23605]
ANAPC15 (129629165): anaphase-promoting complex subunit 15 [K25228]
ANAPC16 (129619895): anaphase-promoting complex subunit 16 [K25229]

Name of this pathway: Human T-cell leukemia virus 1 infection - Bubalus kerabau (carabao)
KEGG pathway bke05166
Class: Human Diseases > Infectious disease: viral
